Organism: Phyllostachys edulis
Source: MapMan bin assignment (PLAZA 5.0)

Genes assigned to this bin (2):
- PH02Gene41056
- PH02Gene23637

MapMan bin: Coenzyme metabolism > biotin biosynthesis > biotin synthase
Identifier: 7.6.3
Parent bin: Coenzyme metabolism > biotin biosynthesis
